EMBL GEMs Morganella psychrotolerans GCSL P101: Citric Acid Cycle
Organism: Morganella psychrotolerans GCSL P101
11 reactions and 16 genes.
The model file names no subsystems; reactions are grouped by the subsystem or pathway that their identifiers have in BiGG, VMH, KEGG or MetaCyc, so a group may be only a fragment of its pathway.

reaction | equation | compartment | EC | gene rule | PMID
FRD2: Fumarate reductase | Fumarate + Menaquinol 8 => Menaquinone 8 + Succinate | cytosol | - | frdD and frdC and ABD043_RS11545 and frdA | -
SUCOAS: Succinyl-CoA synthetase (ADP-forming) | ATP + CoA + Succinate <=> ADP + Phosphate + Succinyl-CoA | cytosol | 6.2.1.5 | sucC and sucD | -
FRD3: Fumarate reductase | 2-Demethylmenaquinol 8 + Fumarate => 2-Demethylmenaquinone 8 + Succinate | cytosol | 1.3.99.1 | frdD and frdC and ABD043_RS11545 and frdA | -
FUM: Fumarase | Fumarate + H2O <=> L-Malate | cytosol | 4.2.1.2 | fumC or ABD043_RS13385 | -
MDH: Malate dehydrogenase | L-Malate + NAD+ <=> H+ + NADH + Oxaloacetate | cytosol | 1.1.1.37 | mdh | -
CS: Citrate synthase | Acetyl-CoA + H2O + Oxaloacetate => Citrate + CoA + H+ | cytosol | 2.3.3.3 | ABD043_RS00500 | -
ACONT: Aconitase | Citrate <=> Isocitrate | cytosol | 4.2.1.3 | acnA or acnB | -
ACONTb: Aconitase (half-reaction B, Isocitrate hydro-lyase) | Cis-Aconitate + H2O <=> Isocitrate | cytosol | 4.2.1.3 | acnA or acnB | -
ICDHyr: Isocitrate dehydrogenase (NADP) | Isocitrate + NADP+ <=> 2-Oxoglutarate + CO2 + NADPH | cytosol | 1.1.1.42 | icd | -
AKGDH: 2-Oxogluterate dehydrogenase | 2-Oxoglutarate + CoA + NAD+ => CO2 + NADH + Succinyl-CoA | cytosol | 2.3.1.61 | lpdA and sucA and odhB | -
ACONTa: Aconitase (half-reaction A, Citrate hydro-lyase) | Citrate <=> Cis-Aconitate + H2O | cytosol | 4.2.1.3 | acnA or acnB | -

Genes: acnA, acnB, lpdA, sucA, odhB, ABD043_RS00500, frdD, frdC, ABD043_RS11545, frdA, fumC, ABD043_RS13385, icd, mdh, sucC, sucD